Purine salvage in Jejubacter calystegiae KSNA2

Genome GCF_005671395.1 (Gammaproteobacteria); 3 of 5 orthologous groups present.

- DeoD, Purine-nucleoside phosphorylase (COG0813; EC 2.4.2.1): FEM41_RS09055 (WP_138095663.1, 240 aa)
- Apt, Adenine/guanine phosphoribosyltransferases (COG0503; EC 2.4.2.7): FEM41_RS10395 (WP_138095907.1, 152 aa), FEM41_RS11220 (WP_138096055.1, 183 aa)
- HptA, Hypoxanthine-guanine phosphoribosyltransferase (COG0634; EC 2.4.2.8): FEM41_RS09825 (WP_138095803.1, 178 aa)
Not found in this genome: XapA (COG0005), Hpt1 (COG2236)
